Organism: Ginsengibacter hankyongi. Proteins placed by automatic annotation (unreviewed entries).

Sub-pathway: D-alanine from L-alanine
Step 1 of 1: alanine racemase (EC 5.1.1.1). Genes: FW778_06920 (A0A5J5IQH4)
  L-alanine = D-alanine [RHEA:20249]

Pathway: D-alanine biosynthesis (amino-acid biosynthesis) in Ginsengibacter hankyongi.
